Pathway: Drug metabolism - cytochrome P450 - Choristoneura fumiferana (eastern spruce budworm)
KEGG pathway cfum00982
Organism: Choristoneura fumiferana (eastern spruce budworm) (Eukaryotes > Animals > Insects > Lepidoptera)
Projected from a reference pathway through KEGG orthologs, so not all of it need apply to this organism.
Only part of this genome's gene assignments is listed here.
Class: Metabolism > Xenobiotics biodegradation and metabolism

Reactions:
- Morphine (BAN) => Morphine-3-glucuronide. Morphine + UDP-glucuronate <=> Morphine-3-glucuronide + UDP (R08262, EC 2.4.1.17). Catalysed by glucuronosyltransferase: 141430256, UGT47A1 (141432743), 141436964, 141440399, 141442827.
- Morphine (BAN) => Morphine-6-glucuronide. Morphine + UDP-glucuronate <=> Morphine-6-glucuronide + UDP (R08263, EC 2.4.1.17). Catalysed by glucuronosyltransferase: 141430256, UGT47A1, 141436964, 141440399, 141442827.
- Codeine (USP) => Codeine-6-glucuronide. UDP-glucuronate + Codeine <=> UDP + Codeine-6-glucuronide (R08261, EC 2.4.1.17). Catalysed by glucuronosyltransferase: 141430256, UGT47A1, 141436964, 141440399, 141442827.
- Aldophosphamide => 4-Glutathionyl cyclophosphamide. Aldophosphamide + Glutathione <=> 4-Glutathionyl cyclophosphamide + H2O (R08280, EC 2.5.1.18). Catalysed by prostaglandin-H2 D-isomerase / glutathione transferase: 141441022.
- Aldophosphamide => Alcophosphamide. Aldophosphamide + NADH + H+ <=> Alcophosphamide + NAD+ (R08281, EC 1.1.1.1). Catalysed by S-(hydroxymethyl)glutathione dehydrogenase / alcohol dehydrogenase: Fdh (141430087).
- 2-Phenyl-1,3-propanediol monocarbamate => 3-Carbamoyl-2-phenylpropionaldehyde. 2-Phenyl-1,3-propanediol monocarbamate + NAD+ <=> 3-Carbamoyl-2-phenylpropionaldehyde + NADH + H+ (R08306, EC 1.1.1.1). Catalysed by S-(hydroxymethyl)glutathione dehydrogenase / alcohol dehydrogenase: Fdh.
- 4-Hydroxy-5-phenyltetrahydro-1,3-oxazin-2-one => 5-Phenyl-1,3-oxazinane-2,4-dione. 4-Hydroxy-5-phenyltetrahydro-1,3-oxazin-2-one + NAD+ <=> 5-Phenyl-1,3-oxazinane-2,4-dione + NADH + H+ (R08310, EC 1.1.1.1). Catalysed by S-(hydroxymethyl)glutathione dehydrogenase / alcohol dehydrogenase: Fdh.
